Organism: Puia dinghuensis. Proteins placed by automatic annotation (unreviewed entries).

Member: mannonate dehydratase (EC 4.2.1.8). Genes: uxuA (GCM10011511_12270, A0A8J2UAT0)
  D-mannonate = 2-dehydro-3-deoxy-D-gluconate + H2O [RHEA:20097]
Member: glucuronate isomerase (EC 5.3.1.12). Genes: uxaC (GCM10011511_22970, A0A8J2UD06)
  aldehydo-D-galacturonate = keto-D-tagaturonate [RHEA:27702]
  D-glucuronate = D-fructuronate [RHEA:13049]

Pathway: pentose and glucuronate interconversion (carbohydrate metabolism) in Puia dinghuensis.
